Secondary metabolism > phenolics > p-coumaroyl-CoA biosynthesis > phenylalanine ammonia lyase activity > substrate adaptor of regulatory SCF ubiquitin ligase (SAGL1)
Musa acuminata, MapMan bin assignment (PLAZA 5.0)

Identifier: 9.2.1.1.3
Parent bin: Secondary metabolism > phenolics > p-coumaroyl-CoA biosynthesis > phenylalanine ammonia lyase activity

Genes assigned to this bin (5):
Ma02_g18840, Ma03_g30790, Ma04_g03730, Ma07_g08310, Ma07_g29070
